Organism: Microbacterium thalassium. Proteins placed by automatic annotation (unreviewed entries).

Sub-pathway: dUMP from dCTP
Step 1 of 1: dCTP deaminase (dUMP-forming) (EC 3.5.4.30). Genes: dcd (HD594_000726, A0A7X0FMV6)
  dCTP + 2 H2O = dUMP + NH4(+) + diphosphate [RHEA:19205]

Sub-pathway: dUMP from dCTP (dUTP route)
Step 2 of 2: dUTP diphosphatase (EC 3.6.1.23). Genes: dut (HD594_002250, A0A7X0KV73)
  dUTP + H2O = dUMP + diphosphate + H(+) [RHEA:10248]

Pathway: dUMP biosynthesis (pyrimidine metabolism) in Microbacterium thalassium.
